Menaquinone biosynthesis in Klebsiella indica

Class: Quinol/quinone metabolism. Proteins placed by automatic annotation (unreviewed entries).

Sub-pathway: menaquinol from 1,4-dihydroxy-2-naphthoate
Step 1 of 2: 1,4-dihydroxy-2-naphthoate polyprenyltransferase (EC 2.5.1.74). Genes: menA (FE839_21700, A0A5R9LCT2)
  an all-trans-polyprenyl diphosphate + 1,4-dihydroxy-2-naphthoate + H(+) = a 2-demethylmenaquinol + CO2 + diphosphate [RHEA:26478]
Step 2 of 2: demethylmenaquinone methyltransferase (EC 2.1.1.163); 2-methoxy-6-polyprenyl-1,4-benzoquinol methylase (EC 2.1.1.201). Genes: ubiE (FE839_17805, A0A5R9LET0)
  a 2-demethylmenaquinol + S-adenosyl-L-methionine = a menaquinol + S-adenosyl-L-homocysteine + H(+) [RHEA:42640]
  a 2-methoxy-6-(all-trans-polyprenyl)benzene-1,4-diol + S-adenosyl-L-methionine = a 5-methoxy-2-methyl-3-(all-trans-polyprenyl)benzene-1,4-diol + S-adenosyl-L-homocysteine + H(+) [RHEA:28286]

Not placed at a step:
Member: o-succinylbenzoate synthase (EC 4.2.1.113). Genes: menC (FE839_13630, A0A5R9LH13)
  (1R,6R)-6-hydroxy-2-succinyl-cyclohexa-2,4-diene-1-carboxylate = 2-succinylbenzoate + H2O [RHEA:10196]
Member: 2-succinyl-5-enolpyruvyl-6-hydroxy-3-cyclohexene-1-carboxylic-acid synthase (EC 2.2.1.9). Genes: menD (FE839_13645, A0A5R9LG66)
  isochorismate + 2-oxoglutarate + H(+) = 5-enolpyruvoyl-6-hydroxy-2-succinyl-cyclohex-3-ene-1-carboxylate + CO2 [RHEA:25593]
Member: 2-succinyl-6-hydroxy-2,4-cyclohexadiene-1-carboxylate synthase (EC 4.2.99.20). Genes: menH (FE839_13640, A0A5R9LG42)
  5-enolpyruvoyl-6-hydroxy-2-succinyl-cyclohex-3-ene-1-carboxylate = (1R,6R)-6-hydroxy-2-succinyl-cyclohexa-2,4-diene-1-carboxylate + pyruvate [RHEA:25597]
Member: 1,4-dihydroxy-2-naphthoyl-CoA hydrolase (EC 3.1.2.28). Genes: menI (FE839_02170, A0A5R9LN20)
  1,4-dihydroxy-2-naphthoyl-CoA + H2O = 1,4-dihydroxy-2-naphthoate + CoA + H(+) [RHEA:26309]
Member: 1,4-dihydroxy-2-naphthoyl-CoA synthase (EC 4.1.3.36). Genes: menB (FE839_13635, A0A5R9LGM4)
  2-succinylbenzoyl-CoA + H(+) = 1,4-dihydroxy-2-naphthoyl-CoA + H2O [RHEA:26562]
